Pathway: ABC transporters - Spiroplasma phoeniceum
KEGG pathway sphh02010
Organism: Spiroplasma phoeniceum (Prokaryotes > Bacteria > Mycoplasmatota > Spiroplasma)
Genes are placed on KEGG's reference pathway by orthology. The organism may not use every step.
Class: Environmental Information Processing > Membrane transport

The ATP-binding cassette (ABC) transporters form one of the largest known protein families, and are widespread in bacteria, archaea, and eukaryotes. They couple ATP hydrolysis to active transport of a wide variety of substrates such as ions, sugars, lipids, sterols, peptides, proteins, and drugs. The structure of a prokaryotic ABC transporter usually consists of three components; typically two integral membrane proteins each having six transmembrane segments, two peripheral proteins that bind and hydrolyze ATP, and a periplasmic (or lipoprotein) substrate-binding protein. Many of the genes for the three components form operons as in fact observed in many bacterial and archaeal genomes. On the other hand, in a typical eukaryotic ABC transporter, the membrane spanning protein and the ATP-binding protein are fused, forming a multi-domain protein with the membrane-spanning domain (MSD) and the nucleotide-binding domain (NBD).

## Interactions and regulation (reference wiring, genes placed by orthology)
- Key: -> activation, -| inhibition, => induced expression, =| repressed expression, --- binding, -+- dissociation, ..> indirect effect, -/- lost interaction, ... state change.
- Orthophosphate is linked to the complex of SDAV_00724 [pstB] + SDAV_00725 [pstC] + SDAV_00727 [pstS] (relation type not given)
- Spermidine/Putrescine is linked to the complex of SDAV_00958 [potA] + SDAV_00957 [potB] + SDAV_00956 [potD] (relation type not given)
- Oligopeptide is linked to the complex of SDAV_001345 [oppF] + SDAV_001346 [oppD] + SDAV_001347 [oppC] + SDAV_001348 [oppB] + SDAV_001344 [oppA] (relation type not given)
- Adenosine/Inosine/Uridine is linked to the complex of SDAV_001147 [bmpA]/SDAV_001320 [bmpA] + SDAV_001144 [nupC] + SDAV_001146 [nupA] + SDAV_001145 [nupB] (relation type not given)
- Biotin is linked to the complex of SDAV_00854 [ecfT] + SDAV_00856 [ecfA1] + SDAV_00855 [ecfA2] (relation type not given)

## Genes
- SDAV_00956: spermidine/putrescine ABC transporter permease [K11069, K11070]
- SDAV_00957: ABC-type spermidine/putrescine transport system permease protein [K11071]
- SDAV_00958: spermidine/putrescine ABC transporter ATP-binding protein [K11072; EC 7.6.2.11]
- SDAV_001147: ABC-type transport system substrate-binding protein [K07335]
- SDAV_001320: ABC-type transport system substrate-binding protein [K07335]
- SDAV_001145: ribose/galactose ABC transporter permease [K23535]
- SDAV_001144: ribose/galactose ABC transporter permease [K23536]
- SDAV_001146: ABC-type transport system ATP-binding protein [K23537]
- SDAV_00727: ABC-type phosphate transport system substrate-binding protein [K02040]
- SDAV_00725: phosphate ABC transporter permease [K02037, K02038]
- SDAV_00724: phosphate ABC transporter ATP-binding protein [K02036; EC 7.3.2.1]
- SDAV_001344: oligopeptide ABC transporter substrate-binding protein [K15580]
- SDAV_001348: oligopeptide ABC transporter permease [K15581]
- SDAV_001347: oligopeptide ABC transporter permease [K15582]
- SDAV_001346: oligopeptide ABC transporter ATP-binding protein [K15583]
- SDAV_001345: oligopeptide ABC transporter ATP-binding protein [K10823]
- SDAV_00854: ABC-type cobalt transport system permease protein [K16785]
- SDAV_00856: ABC-type cobalt transport system ATP-binding protein [K16786; EC 7.-.-.-]
- SDAV_00855: ABC-type cobalt transport system ATP-binding protein [K16787; EC 7.-.-.-]

## Compounds on the reference map, across all species
Orthophosphate; L-Glutamate; D-Glucose; Heme; Manganese; Glycine; Zinc cation; L-Alanine; L-Lysine; L-Aspartate; Glutathione; Sulfate; L-Arginine; L-Glutamine; L-Serine; Copper; L-Ornithine; L-Phenylalanine; Urea; Nitrite; Sucrose; sn-Glycerol 3-phosphate; D-Fructose; Oligopeptide; Dipeptide; Choline; Glycerol; Biotin; D-Ribose; L-Leucine; Putrescine; L-Histidine; myo-Inositol; N-Acetyl-D-glucosamine; L-Proline; L-Amino acid; D-Mannose; Cobalt ion; D-Xylose; L-Valine; Cellobiose; L-Threonine; Maltose; Adenosine; Lactose; Nitrate; Taurine; Riboflavin; L-Arabinose; HCO3-; Nickel; Inosine; Uridine; Spermidine; Thiosulfate; Deoxyguanosine; D-Galacturonate; Lipopolysaccharide; Thiamine; Xylitol; Guanosine; Mannitol; L-Isoleucine; 5-Aminolevulinate; Pectate; Cytidine; Carnitine; L-Cystine; Raffinose; Erythritol; Deoxyuridine; Deoxyadenosine; Betaine; D-Sorbitol; D-Methionine; Phospholipid; Deoxycytidine; Choline sulfate; Cyclomaltodextrin; alpha,alpha-Trehalose; Orthophosphoric monoester; Hydroxyproline; Inositol 1-phosphate; 4-Trimethylammoniobutanoate; 4-Amino-5-hydroxymethyl-2-methylpyrimidine; Sodium cation; Cyanate; D-Allose; Phthalate; Xylobiose; Bacitracin; Chitobiose; Nopaline; D-Rhamnose; Xanthosine; Lipoprotein; Maltotriose; Maltodextrin; Oleandomycin; Isomaltotriose; Digalacturonate; 2-Aminoethylphosphonate; Galactose oligosaccharide; Methyl beta-D-galactoside; (E)-4-(Trimethylammonio)but-2-enoate; Octopine; Ciprofloxacin; Melibiose; Deoxyinosine; Vitamin B12; Fe(III)hydroxamate; Fe(III)dicitrate; Fe-enterobactin; Molybdate; Norfloxacin; Capsular polysaccharide; Lipo-oligosaccharide; Teichoic acid; Hemine; Sparfloxacin; Moxifloxacin; Polymyxin B; Colistin sulfate; Fe2+; Fe3+; Alkanesulfonate; Coelichelin; AI-2; Mannopine; Nickel(2+); N-Formyl-4-amino-5-aminomethyl-2-methylpyrimidine; alpha-1,5-L-Arabinobiose; alpha-1,5-L-Arabinotriose; alpha-1,5-L-Arabinotetraose; Aldotetraouronic acid; Tungstate; D-Galactofuranose; S-Methyl-L-cysteine; Maltotetraose
